A KEGG organism pathway
Organism: Sideroxydans sp. CL21 (Prokaryotes > Bacteria > Pseudomonadota > Betaproteobacteria)
Projected from a reference pathway through KEGG orthologs, so not all of it need apply to this organism.

Reactions:
- (2S,4S)-4-Hydroxy-2,3,4,5-tetrahydrodipicolinate => 2,3,4,5-Tetrahydrodipicolinate. 2,3,4,5-Tetrahydrodipicolinate + NAD+ + H2O <=> (2S,4S)-4-Hydroxy-2,3,4,5-tetrahydrodipicolinate + NADH + H+ (R04198, EC 1.17.1.8). Catalysed by 4-hydroxy-tetrahydrodipicolinate reductase: source:FIG (SIDCL21_2450).
- (2S,4S)-4-Hydroxy-2,3,4,5-tetrahydrodipicolinate => 2,3,4,5-Tetrahydrodipicolinate. 2,3,4,5-Tetrahydrodipicolinate + NADP+ + H2O <=> (2S,4S)-4-Hydroxy-2,3,4,5-tetrahydrodipicolinate + NADPH + H+ (R04199, EC 1.17.1.8). Catalysed by 4-hydroxy-tetrahydrodipicolinate reductase: source:FIG.
- 2,3,4,5-Tetrahydrodipicolinate => N-Succinyl-2-L-amino-6-oxoheptanedioate. Succinyl-CoA + 2,3,4,5-Tetrahydrodipicolinate + H2O <=> CoA + N-Succinyl-2-L-amino-6-oxoheptanedioate (R04365, EC 2.3.1.117). Catalysed by 2,3,4,5-tetrahydropyridine-2,6-dicarboxylate N-succinyltransferase: source:FIG (SIDCL21_1494).
- N-Succinyl-2-L-amino-6-oxoheptanedioate <=> N-Succinyl-LL-2,6-diaminoheptanedioate. N-Succinyl-LL-2,6-diaminoheptanedioate + 2-Oxoglutarate <=> N-Succinyl-2-L-amino-6-oxoheptanedioate + L-Glutamate (R04475, EC 2.6.1.17). Catalysed by acetylornithine/N-succinyldiaminopimelate aminotransferase: source:FIG (SIDCL21_2474).
- meso-2,6-Diaminoheptanedioate => UDP-N-acetylmuramoyl-L-alanyl-gamma-D-glutamyl-meso-2,6-diaminopimelate. ATP + UDP-N-acetylmuramoyl-L-alanyl-D-glutamate + meso-2,6-Diaminoheptanedioate <=> ADP + Orthophosphate + UDP-N-acetylmuramoyl-L-alanyl-gamma-D-glutamyl-meso-2,6-diaminopimelate (R02788, EC 6.3.2.13). Catalysed by UDP-N-acetylmuramoyl-L-alanyl-D-glutamate--2,6-diaminopimelate ligase: source:FIG (SIDCL21_3392).
- L-Homoserine <=> L-Aspartate 4-semialdehyde. L-Homoserine + NAD+ <=> L-Aspartate 4-semialdehyde + NADH + H+ (R01773, EC 1.1.1.3). Catalysed by homoserine dehydrogenase: source:FIG (SIDCL21_0759).
- L-Homoserine <=> L-Aspartate 4-semialdehyde. L-Homoserine + NADP+ <=> L-Aspartate 4-semialdehyde + NADPH + H+ (R01775, EC 1.1.1.3). Catalysed by homoserine dehydrogenase: source:FIG.

The pathway described above: Lysine biosynthesis - Sideroxydans sp. CL21
KEGG pathway side00300
Class: Metabolism > Amino acid metabolism
